L-tryptophan degradation via kynurenine pathway in Streptomyces capillispiralis

Class: Amino-acid degradation. Proteins placed by automatic annotation (unreviewed entries).

Sub-pathway: L-kynurenine from L-tryptophan
Step 1 of 2: tryptophan 2,3-dioxygenase (EC 1.13.11.11). Genes: kynA (FHX78_1110, A0A561T7L0), kynA (FHX78_113209, A0A561TGJ8)
  L-tryptophan + O2 = N-formyl-L-kynurenine [RHEA:24536]
